L-arginine biosynthesis in Dialister histaminiformans

Class: Amino-acid biosynthesis. Proteins placed by automatic annotation (unreviewed entries).

Sub-pathway: carbamoyl phosphate from bicarbonate
Step 1 of 1: carbamoyl-phosphate synthase (glutamine-hydrolyzing) (EC 6.3.5.5). Genes: carA (SAMN02910343_00565, A0A1G5VF51)
  hydrogencarbonate + L-glutamine + 2 ATP + H2O = carbamoyl phosphate + L-glutamate + 2 ADP + phosphate + 2 H(+) [RHEA:18633]
  L-glutamine + H2O = L-glutamate + NH4(+) [RHEA:15889]
Step 1 of 1: carbamoyl-phosphate synthase (glutamine-hydrolyzing) (EC 6.3.5.5); carbamoyl-phosphate synthase (ammonia) (EC 6.3.4.16). Genes: carB (SAMN02910343_00566, A0A1G5VDE7)
  hydrogencarbonate + L-glutamine + 2 ATP + H2O = carbamoyl phosphate + L-glutamate + 2 ADP + phosphate + 2 H(+) [RHEA:18633]
  hydrogencarbonate + NH4(+) + 2 ATP = carbamoyl phosphate + 2 ADP + phosphate + 2 H(+) [RHEA:18029]

Not placed at a step:
Other members. Genes: argR (SAMN02910343_00809, A0A1G5VQE3)
